# CD59
Organism: Sus scrofa
Protein name: CD59 glycoprotein

Receptors in cell-cell communication lists:
CD2: listed by ConnectomeDB2025; inferred from the human pair; PMID 1377404, 1385156